Phenylalanine, tyrosine and tryptophan biosynthesis - Martelella endophytica
KEGG pathway mey00400
Organism: Martelella endophytica (Prokaryotes > Bacteria > Alphaproteobacteria > Martelella)
The steps and any description are KEGG's general ones. This genome's genes are matched to them by orthology.
Class: Metabolism > Amino acid metabolism

Shikimate pathway, phosphoenolpyruvate + erythrose-4P => chorismate (module M00022, complete in this genome):
Step 1: Phosphoenolpyruvate + D-Erythrose 4-phosphate => 2-Dehydro-3-deoxy-D-arabino-heptonate 7-phosphate. Phosphoenolpyruvate + D-Erythrose 4-phosphate + H2O <=> 2-Dehydro-3-deoxy-D-arabino-heptonate 7-phosphate + Orthophosphate (R01826, EC 2.5.1.54). Catalysed by 3-deoxy-7-phosphoheptulonate synthase: TM49_16620.
Step 2: 2-Dehydro-3-deoxy-D-arabino-heptonate 7-phosphate => 3-Dehydroquinate. 2-Dehydro-3-deoxy-D-arabino-heptonate 7-phosphate <=> 3-Dehydroquinate + Orthophosphate (R03083, EC 4.2.3.4). Catalysed by 3-dehydroquinate synthase: TM49_11890.
Step 3: 3-Dehydroquinate <=> 3-Dehydroshikimate. 3-Dehydroquinate <=> 3-Dehydroshikimate + H2O (R03084, EC 4.2.1.10). Catalysed by 3-dehydroquinate dehydratase II: TM49_03630, TM49_12995.
Step 4: 3-Dehydroshikimate <=> Shikimate. Shikimate + NADP+ <=> 3-Dehydroshikimate + NADPH + H+ (R02413, EC 1.1.1.25). Catalysed by shikimate dehydrogenase: TM49_04955.
Step 5: Shikimate => Shikimate 3-phosphate. ATP + Shikimate <=> ADP + Shikimate 3-phosphate (R02412, EC 2.7.1.71). Catalysed by shikimate kinase: TM49_11895.
Step 6: Shikimate 3-phosphate <=> 5-O-(1-Carboxyvinyl)-3-phosphoshikimate. Phosphoenolpyruvate + Shikimate 3-phosphate <=> Orthophosphate + 5-O-(1-Carboxyvinyl)-3-phosphoshikimate (R03460, EC 2.5.1.19). Catalysed by 3-phosphoshikimate 1-carboxyvinyltransferase: TM49_05580.
Step 7: 5-O-(1-Carboxyvinyl)-3-phosphoshikimate => Chorismate. 5-O-(1-Carboxyvinyl)-3-phosphoshikimate <=> Chorismate + Orthophosphate (R01714, EC 4.2.3.5). Catalysed by chorismate synthase: TM49_10820.

Tryptophan biosynthesis, chorismate => tryptophan (module M00023, complete in this genome):
Step 1: Chorismate => Anthranilate. Chorismate + Ammonia <=> Anthranilate + Pyruvate + H2O (R00985, EC 4.1.3.27). Catalysed by anthranilate synthase: TM49_10225. Alternatively: Chorismate + L-Glutamine <=> Anthranilate + Pyruvate + L-Glutamate (R00986, EC 4.1.3.27). Catalysed by anthranilate synthase: TM49_10225.
Step 2: Anthranilate <=> N-(5-Phospho-D-ribosyl)anthranilate. N-(5-Phospho-D-ribosyl)anthranilate + Diphosphate <=> Anthranilate + 5-Phospho-alpha-D-ribose 1-diphosphate (R01073, EC 2.4.2.18). Catalysed by anthranilate phosphoribosyltransferase: TM49_16660.
Step 3: N-(5-Phospho-D-ribosyl)anthranilate <=> 1-(2-Carboxyphenylamino)-1-deoxy-D-ribulose 5-phosphate (R03509, EC 5.3.1.24). Catalysed by phosphoribosylanthranilate isomerase: TM49_05030.
Step 4: 1-(2-Carboxyphenylamino)-1-deoxy-D-ribulose 5-phosphate <=> Indoleglycerol phosphate. 1-(2-Carboxyphenylamino)-1-deoxy-D-ribulose 5-phosphate <=> Indoleglycerol phosphate + CO2 + H2O (R03508, EC 4.1.1.48). Catalysed by indole-3-glycerol phosphate synthase: TM49_16665.
Step 5: Indoleglycerol phosphate <=> L-Tryptophan. L-Serine + Indoleglycerol phosphate <=> L-Tryptophan + D-Glyceraldehyde 3-phosphate + H2O (R02722, EC 4.2.1.20). Catalysed by tryptophan synthase alpha chain: trpA (TM49_05045); tryptophan synthase beta chain: TM49_05035.

Phenylalanine biosynthesis, chorismate => phenylpyruvate => phenylalanine (module M00024, partly present):
Step 1: Chorismate <=> Prephenate (R01715, EC 5.4.99.5). Catalysed by chorismate mutase: TM49_08865.
Step 2: Prephenate => Phenylpyruvate. Prephenate <=> Phenylpyruvate + H2O + CO2 (R01373, EC 4.2.1.51). Catalysed by prephenate dehydratase: TM49_00065.
Step 3: Phenylpyruvate <=> L-Phenylalanine. L-Phenylalanine + 2-Oxoglutarate <=> Phenylpyruvate + L-Glutamate (R00694, EC 2.6.1.1, 2.6.1.9). Catalysed by aspartate aminotransferase: TM49_10540; histidinol-phosphate aminotransferase: TM49_18395, TM49_20365.

Further reactions:
* Prephenate <=> 3-(4-Hydroxyphenyl)pyruvate. Prephenate + NAD+ <=> 3-(4-Hydroxyphenyl)pyruvate + CO2 + NADH + H+ (R01728, EC 1.3.1.12). Catalysed by cyclohexadieny/prephenate dehydrogenase: TM49_20370.
* 3-(4-Hydroxyphenyl)pyruvate <=> L-Tyrosine. L-Tyrosine + 2-Oxoglutarate <=> 3-(4-Hydroxyphenyl)pyruvate + L-Glutamate (R00734, EC 2.6.1.1, 2.6.1.9). Catalysed by aspartate aminotransferase: TM49_10540; histidinol-phosphate aminotransferase: TM49_18395, TM49_20365.
* L-Arogenate => L-Tyrosine. L-Arogenate + NAD+ <=> L-Tyrosine + CO2 + NADH + H+ (R00732, EC 1.3.1.43). Catalysed by cyclohexadieny/prephenate dehydrogenase: TM49_20370.
* L-Arogenate => L-Phenylalanine. L-Arogenate <=> L-Phenylalanine + H2O + CO2 (R00691, EC 4.2.1.51). Catalysed by prephenate dehydratase: TM49_00065.
* Indoleglycerol phosphate <=> Indole. Indoleglycerol phosphate <=> Indole + D-Glyceraldehyde 3-phosphate (R02340, EC 4.2.1.20). Catalysed by tryptophan synthase alpha chain: trpA; tryptophan synthase beta chain: TM49_05035.
* Indole => L-Tryptophan. L-Serine + Indole <=> L-Tryptophan + H2O (R00674, EC 4.2.1.20). Catalysed by tryptophan synthase alpha chain: trpA; tryptophan synthase beta chain: TM49_05035.

Modules complete in this genome:
* Shikimate pathway, phosphoenolpyruvate + erythrose-4P => chorismate (M00022)
* Tryptophan biosynthesis, chorismate => tryptophan (M00023)
